699041.3 (emmamglass/ProbioticsAndWomensHealth): Chloroalkane and chloroalkene degradation
Organism: Corynebacterium hindlerae
4 reactions and 6 genes.
The model file names no subsystems; reactions are grouped by the subsystem or pathway that their identifiers have in BiGG, VMH, KEGG or MetaCyc, so a group may be only a fragment of its pathway.
Identifiers like fpla:A4U99_06700 are KEGG genes, often of other species, which seem to stand in for this genome's matching genes.

1. Reduced Ferredoxin:Acetylene Oxidoreductase (Atp-Hydrolysing) (rxn06926_c), EC 1.18.6.1
   Ethyne + H2O + ATP + H+ + Reducedferredoxin ⇌ Ethylene + ADP + Phosphate + Oxidizedferredoxin  (cytosol)
   Genes: fpla:A4U99_06700 or rru:Rru_A0795 or mig:Metig_1207 or rto:RTO_03610

2. Chloroacetaldehyde:NAD+ oxidoreductase (rxn03598_c), EC 1.2.1.-, 1.2.1.3
   2-Chloroethanal + H2O + NAD ⇌ Chloroacetic acid + NADH + 2 H+  (cytosol)
   Genes: bme:BMEII0141

3. cis-3-Chloro-2-propene-1-ol:NAD+ oxidoreductase (rxn14089_c), EC 1.1.1.1
   cis-3-Chloro-2-propene-1-ol + NAD ⇌ NADH + H+ + cis-3-Chloroallyl aldehyde  (cytosol)
   Genes: cmv:CMUST_13755

4. rxn06890 (rxn06890_c), EC 1.2.1.3
   cis-3-Chloroallyl aldehyde + H2O → cis-3-Chloroacrylic acid + 3 H+  (cytosol)
   Genes: bme:BMEII0141